PlantSEED subsystem: Respiratory complex III (cytochrome b-c1)

Organism: Linum usitatissimum. PlantSEED functional roles with their genes and reactions; genes were assigned by protein similarity to curated Arabidopsis enzymes.

Putative ubiquinol-cytochrome c reductase complex core protein I (subunit COR1)
  genes: Lus10025839, Lus10038262, Lus10035000, Lus10012926
  4 H+ [inside] + 2 Cytochrome c3+ [inside] + Ubiquinol-8 [inside] <=> 4 H+ [outside] + 2 Cytochrome c2+ [inside] + Ubiquinone-8 [inside]
Putative ubiquinol-cytochrome c reductase complex core protein II (subunit COR2)
  genes: Lus10004939, Lus10004938, Lus10040886, Lus10040885
  4 H+ [inside] + 2 Cytochrome c3+ [inside] + Ubiquinol-8 [inside] <=> 4 H+ [outside] + 2 Cytochrome c2+ [inside] + Ubiquinone-8 [inside]
Ubiquinol-cytochrome C reductase iron-sulfur subunit (EC 1.10.2.2)
  genes: Lus10031982, Lus10028416, Lus10041513, Lus10041870, Lus10012580, Lus10035118
  4 H+ [inside] + 2 Cytochrome c3+ [inside] + Ubiquinol-8 [inside] <=> 4 H+ [outside] + 2 Cytochrome c2+ [inside] + Ubiquinone-8 [inside]
Ubiquinol-cytochrome c reductase complex subunit 6 (hinge protein)
  genes: Lus10039100
  4 H+ [inside] + 2 Cytochrome c3+ [inside] + Ubiquinol-8 [inside] <=> 4 H+ [outside] + 2 Cytochrome c2+ [inside] + Ubiquinone-8 [inside]
Ubiquinol-cytochrome c reductase complex subunit 7
  genes: Lus10008081, Lus10013113
  4 H+ [inside] + 2 Cytochrome c3+ [inside] + Ubiquinol-8 [inside] <=> 4 H+ [outside] + 2 Cytochrome c2+ [inside] + Ubiquinone-8 [inside]
Ubiquinol-cytochrome c reductase complex subunit 8 (ubiquinone-binding protein QP-C)
  genes: Lus10034442, Lus10019118, Lus10035013, Lus10021674
  4 H+ [inside] + 2 Cytochrome c3+ [inside] + Ubiquinol-8 [inside] <=> 4 H+ [outside] + 2 Cytochrome c2+ [inside] + Ubiquinone-8 [inside]
Ubiquinol-cytochrome c reductase complex subunit 9
  genes: Lus10017043, Lus10014198, Lus10021364, Lus10022716
  4 H+ [inside] + 2 Cytochrome c3+ [inside] + Ubiquinol-8 [inside] <=> 4 H+ [outside] + 2 Cytochrome c2+ [inside] + Ubiquinone-8 [inside]
ubiquinol cytochrome C oxidoreductase, cytochrome C1 subunit
  genes: Lus10022328, Lus10041577, Lus10022327, Lus10041579
  4 H+ [inside] + 2 Cytochrome c3+ [inside] + Ubiquinol-8 [inside] <=> 4 H+ [outside] + 2 Cytochrome c2+ [inside] + Ubiquinone-8 [inside]

Class: Energy